Folate biosynthesis in Nitrosopumilus maritimus SCM1

Genome GCF_000018465.1 (Nitrososphaerota); 2 of 9 orthologous groups present.

- FolE, GTP cyclohydrolase I (COG0302; EC 3.5.4.16): NMAR_RS00200 (WP_012214425.1, 185 aa)
- FolP, Dihydropteroate synthase (COG0294; EC 2.5.1.15): NMAR_RS08410 (WP_012215953.1, 281 aa)
Not found in this genome: FolE2 (COG1469), NIF3 (COG0327), PhoA (COG1785), FolB (COG1539), FolK (COG0801), FolC (COG0285), FolA (COG0262)
